EMBL GEMs Azohydromonas australica DSM 1124: Citric Acid Cycle
Organism: Azohydromonas australica DSM 1124
12 reactions and 21 genes.
The model file names no subsystems; reactions are grouped by the subsystem or pathway that their identifiers have in BiGG, VMH, KEGG or MetaCyc, so a group may be only a fragment of its pathway.

- CoA + S Succinyldihydrolipoamide => Succinyl-CoA + Dihydrolipoamide in the cytosol. Oxoglutarate dehydrogenase (dihydrolipoamide S-succinyltransferase) (EC 2.3.1.61), encoded by WP_028998645.1 or WP_028999203.1.
- ATP + CoA + Succinate <=> ADP + Phosphate + Succinyl-CoA in the cytosol. Succinyl-CoA synthetase (ADP-forming) (EC 6.2.1.5), encoded by WP_028996913.1 and WP_028996914.1.
- Fumarate + H2O <=> L-Malate in the cytosol. Fumarase (EC 4.2.1.2), encoded by WP_028997692.1 or (WP_028999856.1 and WP_028999857.1).
- L-Malate + NAD+ <=> H+ + NADH + Oxaloacetate in the cytosol. Malate dehydrogenase (EC 1.1.1.37), encoded by WP_028999786.1 or WP_028999896.1 or WP_029000301.1 or WP_029001484.1.
- Acetyl-CoA + H2O + Oxaloacetate => Citrate + CoA + H+ in the cytosol. Citrate synthase (EC 2.3.3.3), encoded by WP_029000308.1.
- ATP + Citrate + CoA => Acetyl-CoA + ADP + Oxaloacetate + Phosphate in the cytosol. ATP-Citrate lyase (EC 4.1.3.6), encoded by WP_029000825.1 and WP_029000826.1.
- Citrate <=> Isocitrate in the cytosol. Aconitase (EC 4.2.1.3), encoded by WP_028997591.1 or WP_029000299.1.
- Cis-Aconitate + H2O <=> Isocitrate in the cytosol. Aconitase (half-reaction B, Isocitrate hydro-lyase) (EC 4.2.1.3), encoded by WP_028997591.1 or WP_029000299.1.
- Isocitrate + NADP+ <=> 2-Oxoglutarate + CO2 + NADPH in the cytosol. Isocitrate dehydrogenase (NADP) (EC 1.1.1.42), encoded by WP_029000367.1.
- 2-Oxoglutarate + CoA + NAD+ => CO2 + NADH + Succinyl-CoA in the cytosol. 2-Oxogluterate dehydrogenase (EC 2.3.1.61), encoded by (WP_028998013.1 and WP_028999203.1 and WP_028999204.1) or (WP_028999202.1 and WP_028999203.1 and WP_028999204.1).
- Citrate <=> Cis-Aconitate + H2O in the cytosol. Aconitase (half-reaction A, Citrate hydro-lyase) (EC 4.2.1.3), encoded by WP_028997591.1 or WP_029000299.1.
- Citrate => Acetate + Oxaloacetate in the cytosol. Citrate lyase (EC 4.1.3.6), encoded by WP_064736135.1.

Genes: WP_029000825.1, WP_029000826.1, WP_028997591.1, WP_029000299.1, WP_028998645.1, WP_028999203.1, WP_028998013.1, WP_028999204.1, WP_028999202.1, WP_064736135.1, WP_029000308.1, WP_028997692.1, WP_028999856.1, WP_028999857.1, WP_029000367.1, WP_028999786.1, WP_028999896.1, WP_029000301.1, WP_029001484.1, WP_028996913.1, WP_028996914.1